Metabolic network seed_Seed272562_1 of Clostridium acetobutylicum (strain ATCC 824 / DSM 792 / JCM 1419 / IAM 19013 / LMG 5710 / NBRC 13948 / NRRL B-527 / VKM B-1787 / 2291 / W): one group of reactions.

- L-Aspartate-4-semialdehyde hydro-lyase (adding pyruvate and cyclizing) (rxn01644): pyruvate + L-aspartate 4-semialdehyde => H(+) + (S)-2,3-dihydrodipicolinate + 2 H2O [cytoplasm]. Genes: peg.2522 or peg.3712
- 2-(Nomega-L-arginino)succinate arginine-lyase (fumarate-forming) (rxn00802): H(+) + fumarate + L-arginine <=> Argininosuccinic acid [cytoplasm]. Genes: peg.1139
- Pyridoxal 5-phosphate synthase (rxn05144): D-glyceraldehyde 3-phosphate + D-ribulose 5-phosphate + L-glutamine => pyridoxal 5'-phosphate + H(+) + L-glutamate + phosphate + 3 H2O [cytoplasm]. Genes: peg.761 and peg.762
- L-serine ammonia-lyase (rxn00165): L-serine => pyruvate + NH4(+) [cytoplasm]. Genes: peg.839 and peg.840
- R04558 (rxn03135): 5-[(5-phospho-1-deoxy-D-ribulos-1-ylimino)methylamino]-1-(5-phospho-beta-D-ribosyl)imidazole-4-carboxamide + L-glutamine => 5-amino-1-(5-phospho-beta-D-ribosyl)imidazole-4-carboxamide + D-erythro-1-(imidazol-4-yl)glycerol 3-phosphate + H(+) + L-glutamate [cytoplasm]. Genes: peg.1104 and peg.1106
- 1-(5'-Phosphoribosyl)-5-amino-4-(N-succinocarboxamide)-imidazole AMP-lyase (rxn03136): 5-amino-1-(5-phospho-beta-D-ribosyl)imidazole-4-carboxamide + fumarate <=> (2S)-2-[5-amino-1-(5-phospho-beta-D-ribosyl)imidazole-4-carboxamido]succinate [cytoplasm]. Genes: peg.1975
- N6-(1,2-dicarboxyethyl)AMP AMP-lyase (fumarate-forming) (rxn00800): N6-(1,2-Dicarboxyethyl)-AMP <=> AMP + 4 H(+) + fumarate [cytoplasm]. Genes: peg.1975
- 5-Formiminotetrahydrofolate ammonia-lyase (cyclizing) (rxn01654): 5-formimidoyltetrahydrofolate + 2 H(+) <=> (6R)-5,10-methenyltetrahydrofolate + NH4(+) [cytoplasm]. Genes: peg.2455
- L-Aspartate ammonia-lyase (rxn00347): L-aspartate <=> NH4(+) + fumarate [cytoplasm]. Genes: peg.1807
- ethanolamine ammonia-lyase (acetaldehyde-forming) (rxn00539): ethanolamine => NH4(+) + acetaldehyde [cytoplasm]. Genes: peg.2852 and peg.2853

Group: Lyases: carbon-nitrogen lyases (EC 4.3)
